Organism: Mesorhizobium japonicum MAFF 303099, genome GCF_000009625.1 (Alphaproteobacteria); 21 of 21 orthologous groups of one pathway present.

- RpsA, Ribosomal protein S1 (COG0539): MAFF_RS21335 (WP_010913037.1, 565 aa)
- RpsB, Ribosomal protein S2 (COG0052): MAFF_RS03765 (WP_010909556.1, 260 aa)
- RpsC, Ribosomal protein S3 (COG0092): MAFF_RS02240 (WP_010909278.1, 241 aa)
- RpsD, Ribosomal protein S4 or related protein (COG0522): MAFF_RS01270 (WP_010909086.1, 205 aa)
- RpsE, Ribosomal protein S5 (COG0098): MAFF_RS02295 (WP_032933400.1, 187 aa)
- RpsF, Ribosomal protein S6 (COG0360): MAFF_RS31930 (WP_010915168.1, 166 aa)
- RpsG, Ribosomal protein S7 (COG0049): MAFF_RS02190 (WP_006202127.1, 156 aa)
- RpsH, Ribosomal protein S8 (COG0096): MAFF_RS02280 (WP_006205453.1, 132 aa)
- RpsI, Ribosomal protein S9 (COG0103): MAFF_RS34365 (WP_010915637.1, 160 aa)
- RpsJ, Ribosomal protein S10 (COG0051): MAFF_RS02205 (WP_010909272.1, 102 aa)
- RpsK, Ribosomal protein S11 (COG0100): MAFF_RS02325 (WP_006205444.1, 129 aa)
- RpsL, Ribosomal protein S12 (COG0048): MAFF_RS02185 (WP_006333356.1, 123 aa)
- RpsM, Ribosomal protein S13 (COG0099): MAFF_RS02320 (WP_006205445.1, 122 aa)
- RpsN, Ribosomal protein S14 (COG0199): MAFF_RS02275 (WP_010909282.1, 101 aa)
- RpsO, Ribosomal protein S15P/S13E (COG0184): MAFF_RS22780 (WP_010913326.1, 89 aa)
- RpsP, Ribosomal protein S16 (COG0228): MAFF_RS18090 (WP_010912392.1, 133 aa)
- RpsQ, Ribosomal protein S17 (COG0186): MAFF_RS02255 (WP_010909280.1, 79 aa)
- RpsR, Ribosomal protein S18 (COG0238): MAFF_RS31925 (WP_006203718.1, 82 aa)
- RpsS, Ribosomal protein S19 (COG0185): MAFF_RS02230 (WP_006205463.1, 92 aa)
- RpsT, Ribosomal protein S20 (COG0268): MAFF_RS22860 (WP_010913342.1, 88 aa)
- RpsU, Ribosomal protein S21 (COG0828): MAFF_RS13260 (WP_010911429.1, 88 aa)

Pathway or system: Ribosome 30S subunit.
